Citrate Lyase Activation (SMP0489746, PW513643)

Organism: [Clostridium] innocuum 2959
Category: Metabolite Pathway / Metabolic
Propagated by homology from SMP0002087

Description:
The citrate lyase activation starts with a 3-dephospho-CoA reacting with ATP and a hydrogen ion through a triphosphoribosyl-dephospho-CoA synthase resulting in a adenine and a 2'-(5'-triphospho-alpha-D-ribosyl)-3'-dephospho-CoA. The latter compound in turn reacts with with a citrate lyase acyl-carrier protein through a apo-citrate lyase phosphoribosyl-dephospho-CoA transferase resulting in the release of a pyrophosphate and a hydrogen ion and a holo citrate lyase acyl-carrier protein.This protein complex can either react with a hydrogen ion and a acetate resulting in the release of a water and an acetyl-holo citrate lyase acyl-carrier protein. The holo acyl-carrier protein creacts with an ATP and an acetate through a citrate lyase synthase resulting in the release of an AMP, a pyrophosphate and an acetyl-holo citrate lyase acyl-ccarrier protein. The holo citrate lyase acyl-carrier protein can also interact with an S-acetyl phosphopantethiene resulting in the release of a 4-phosphopantethiene and an acetyl-holo citrate lyase acyl-carrier protein.

Proteins:
Shikimate kinase; ABC transporter

Genes in the diagram:
aroK, HMPREF1094_02170

Compounds and other labels in the diagram:
2'-(5-Triphosphoribosyl)-3'-dephospho-CoA; 4'-phosphopantetheine; [a holo citrate lyase acyl-carrier protein];  [an apo citrate-lyase acyl-carrier protein]; ABC Transporter; Acetic acid; Adenine; Adenosine monophosphate; Adenosine triphosphate; an acetyl-[holo citrate lyase acyl-carrier protein]; Cytidine; Dephospho-CoA; Hydrogen Ion; Protein; Pyrophosphate; S-acetyl phosphopantetheine;  tRNA(Met); Water